# Protein homeostasis > ubiquitin-proteasome system > ubiquitin-fold protein conjugation > Cullin-based ubiquitylation complexes > CUL4-DDB1 E3 ubiquitin ligase complexes > COP10-DET1 module

Organism: Avicennia marina
Source: MapMan bin assignment (PLAZA 5.0)

Protein homeostasis > ubiquitin-proteasome system > ubiquitin-fold protein conjugation > Cullin-based ubiquitylation complexes > CUL4-DDB1 E3 ubiquitin ligase complexes > COP10-DET1 module > E2 conjugating enzyme variant component COP10 (1):
MSTRG.12788

Protein homeostasis > ubiquitin-proteasome system > ubiquitin-fold protein conjugation > Cullin-based ubiquitylation complexes > CUL4-DDB1 E3 ubiquitin ligase complexes > COP10-DET1 module > regulator component DET1 (1):
- MSTRG.26506

Identifier: 19.2.2.8.3.3
Parent bin: Protein homeostasis > ubiquitin-proteasome system > ubiquitin-fold protein conjugation > Cullin-based ubiquitylation complexes > CUL4-DDB1 E3 ubiquitin ligase complexes
Child terms with annotated genes: Protein homeostasis > ubiquitin-proteasome system > ubiquitin-fold protein conjugation > Cullin-based ubiquitylation complexes > CUL4-DDB1 E3 ubiquitin ligase complexes > COP10-DET1 module > E2 conjugating enzyme variant component COP10 (1); Protein homeostasis > ubiquitin-proteasome system > ubiquitin-fold protein conjugation > Cullin-based ubiquitylation complexes > CUL4-DDB1 E3 ubiquitin ligase complexes > COP10-DET1 module > regulator component DET1 (1)
